Aromatic Compounds Degradation, B Ketoadipate pathway in Paenibacillus tianmuensis CGMCC 1 8946
Subsystem of EMBL GEMs Paenibacillus tianmuensis CGMCC 1 8946, a genome-scale metabolic model of Paenibacillus tianmuensis CGMCC 1 8946. It holds 6 reactions and 3 genes.
The model file names no subsystems; reactions are grouped by the subsystem or pathway that their identifiers have in BiGG, VMH, KEGG or MetaCyc, so a group may be only a fragment of its pathway.

1. 4 hydroxybenzoate NADPHoxygen oxidoreductase  3 hydroxylating, EC 1.14.13.33
   4-Hydroxybenzoate + H+ + Nicotinamide adenine dinucleotide phosphate - reduced + O2 => H2O + Nicotinamide adenine dinucleotide phosphate + 3,4-Dihydroxybenzoate  (cytosol)

2. Protocatechuate 3 4 dioxygenase, EC 1.13.11.3
   O2 + 3,4-Dihydroxybenzoate => 2 H+ + Cis,cis-Butadiene-1,2,4-tricarboxylate  (cytosol)

3. MUCCY kt, EC 5.5.1.2
   H+ + Cis,cis-Butadiene-1,2,4-tricarboxylate => 4-Carboxymuconolactone  (cytosol)

4. 4CMLCL kt, EC 4.1.1.44
   H+ + 4-Carboxymuconolactone => CO2 + 5-Oxo-4,5-dihydrofuran-2-acetate  (cytosol)
   Genes: WP_090673954.1

5. 3-oxoadipate enol-lactone hydrolase, EC 3.1.1.24
   H2O + 5-Oxo-4,5-dihydrofuran-2-acetate => H+ + 3-Oxoadipate  (cytosol)
   Genes: WP_090670570.1 or WP_090671606.1

6. 3-oxoadipate CoA-transferase, EC 2.8.3.6
   Succinyl-CoA + 3-Oxoadipate => 3-Oxoadipyl-CoA + Succinate  (cytosol)

Genes: WP_090673954.1, WP_090670570.1, WP_090671606.1